AGORA2 Bacillus pseudofirmus OF4: CoA synthesis
Organism: Bacillus pseudofirmus OF4
12 reactions and 12 genes.

1. acyl-carrier protein synthase, EC 2.7.8.7
   apoprotein + CoA -> acyl carrier protein + H+ + adenosine 3,5-bismonophosphate(4-)  (cytosol)
   Genes: g.1270.peg.196

2. ATP:Pantothenate 4-Phosphotransferase, EC 2.7.1.33
   ATP + pantetheine <-> ADP + H+ + Pantetheine 4-phosphate  (cytosol)
   Genes: 398511.4.1619_9.peg or 398511.4.398_7.peg

3. Phosphopantetheine Adenylyltransferase (Ec 2.7.7.3)
   ATP + H+ + Pantetheine 4-phosphate -> Dephospho-CoA + Diphosphate  (cytosol)
   Genes: 398511.4.155_15.peg

4. Dephospho Coenzyme A Kinase, EC 2.7.1.24
   ATP + Dephospho-CoA -> ADP + CoA + H+  (cytosol)
   Genes: 398511.4.651_12.peg

5. 2 dehydropantoate formaldehyde lyase 3 methyl 2 oxobutanoate forming
   2-Dehydropantoate <-> 3-methyl-2-oxobutanoate + formaldehyde  (cytosol)
   Genes: g.1270.peg.508

6. 3-methyl-2-oxobutanoate hydroxymethyltransferase, EC 2.1.2.11
   3-methyl-2-oxobutanoate + H2O + 5,10-Methylenetetrahydrofolate -> 2-Dehydropantoate + 5,6,7,8-Tetrahydrofolate  (cytosol)
   Genes: 398511.4.3051.peg

7. 2-dehydropantoate 2-reductase, EC 1.1.1.169
   2-Dehydropantoate + H+ + NADPH -> NADP+ + (R)-Pantoate  (cytosol)
   Genes: 398511.4.145.peg or 398511.4.3128.peg

8. pantothenate synthase, EC 6.3.2.1
   beta-alanine + ATP + (R)-Pantoate -> AMP + H+ + (R)-Pantothenate + Diphosphate  (cytosol)
   Genes: 398511.4.3052.peg

9. Pantothenate Kinase, EC 2.7.1.33
   ATP + (R)-Pantothenate -> D-4-Phosphopantothenate + ADP + H+  (cytosol)
   Genes: 398511.4.1619_9.peg or 398511.4.398_7.peg

10. Phosphopantothenate-Cysteine Ligase, EC 6.3.2.-, 6.3.2.5
   D-4-Phosphopantothenate + ATP + L-cysteine -> N-((R)-4-Phosphopantothenoyl)-L-cysteine + AMP + H+ + Diphosphate  (cytosol)
   Genes: 398511.4.peg.89

11. Phosphopantothenoylcysteine Decarboxylase, EC 4.1.1.36
   N-((R)-4-Phosphopantothenoyl)-L-cysteine + H+ -> CO2 + Pantetheine 4-phosphate  (cytosol)
   Genes: 398511.4.89.peg

12. (R)-4-Phosphopantothenate:L-Cysteine Ligase Ec:6.3.2.5
   D-4-Phosphopantothenate + CTP + L-cysteine -> N-((R)-4-Phosphopantothenoyl)-L-cysteine + CMP + H+ + Diphosphate  (cytosol)
   Genes: 398511.4.89.peg

Genes: g.1270.peg.508, g.1270.peg.196, 398511.4.651_12.peg, 398511.4.145.peg, 398511.4.3128.peg, 398511.4.3051.peg, 398511.4.3052.peg, 398511.4.1619_9.peg, 398511.4.398_7.peg, 398511.4.89.peg, 398511.4.peg.89, 398511.4.155_15.peg